L-serine biosynthesis in Ciona savignyi

Class: Amino-acid biosynthesis. Proteins placed by automatic annotation (unreviewed entries).

Sub-pathway: L-serine from 3-phospho-D-glycerate
Step 2 of 3: phosphoserine transaminase (EC 2.6.1.52). Genes: ENSCSAVG00000010051.1 (H2ZHN0)
  O-phospho-L-serine + 2-oxoglutarate = 3-phosphooxypyruvate + L-glutamate [RHEA:14329]
Step 2 of 3: phosphoserine transaminase (EC 2.6.1.52). Genes: ENSCSAVG00000010051.1 (H2ZHM9)
  O-phospho-L-serine + 2-oxoglutarate = 3-phosphooxypyruvate + L-glutamate [RHEA:14329]
  4-(phosphooxy)-L-threonine + 2-oxoglutarate = (R)-3-hydroxy-2-oxo-4-phosphooxybutanoate + L-glutamate [RHEA:16573]
Step 3 of 3: phosphoserine phosphatase (EC 3.1.3.3). Genes: ENSCSAVG00000007810.1 (H2Z6U5)
  O-phospho-D-serine + H2O = D-serine + phosphate [RHEA:24873]
  O-phospho-L-serine + H2O = L-serine + phosphate [RHEA:21208]
